Cysteine biosynthesis in Ruthenibacterium lactatiformans

Genome GCF_900683755.1 (Clostridia); 5 of 8 orthologous groups present.

- CysC, Adenylylsulfate kinase (COG0529; EC 2.7.1.25): E4L75_RS14895 (WP_134109012.1, 171 aa)
  adenosine 5'-phosphosulfate + ATP = 3'-phosphoadenylyl sulfate + ADP + H(+)
- CysH, Phosphoadenylyl sulfate (PAPS) reductase (COG0175; EC 1.8.4.8): E4L75_RS01855 (WP_243126039.1, 196 aa), E4L75_RS12270 (WP_119979871.1, 268 aa), E4L75_RS16015 (WP_134109174.1, 386 aa)
  [thioredoxin]-disulfide + sulfite + adenosine 3',5'-bisphosphate + 2 H(+) = [thioredoxin]-dithiol + 3'-phosphoadenylyl sulfate
- CysI, Sulfite reductase beta subunit (hemoprotein) (COG0155; EC 1.8.1.2): E4L75_RS10360 (WP_134108426.1, 512 aa)
  hydrogen sulfide + 3 NADP(+) + 3 H2O = sulfite + 3 NADPH + 4 H(+)
- CysE, Serine acetyltransferase (COG1045; EC 2.3.1.30): E4L75_RS01110 (WP_009323435.1, 218 aa)
  L-serine + acetyl-CoA = O-acetyl-L-serine + CoA
- CysK, Cysteine synthase (COG0031; EC 2.5.1.47): E4L75_RS00635 (WP_134106757.1, 310 aa), E4L75_RS13925 (WP_009324390.1, 299 aa)
  O-acetyl-L-serine + hydrogen sulfide = L-cysteine + acetate
Not found in this genome: CysN (COG2895), MET3 (COG2046), CysJ (COG0369)
